RNA processing > pre-mRNA splicing > spliceosome-associated non-snRNP MOS4-associated complex (MAC) > core components > component MOS4
Setaria italica, MapMan bin assignment (PLAZA 5.0)

Identifier: 16.2.5.1.1
Parent bin: RNA processing > pre-mRNA splicing > spliceosome-associated non-snRNP MOS4-associated complex (MAC) > core components

Genes assigned to this bin (1):
- Seita.5G052100
